A KEGG organism pathway
Organism: Pseudolactococcus carnosus (Prokaryotes > Bacteria > Bacilli > Pseudolactococcus)
Projected from a reference pathway through KEGG orthologs, so not all of it need apply to this organism.

## Reactions
(Indol-3-yl)acetamide => Indole-3-acetate. (Indol-3-yl)acetamide + H2O <=> Indole-3-acetate + Ammonia (R03096, EC 3.5.1.4). Catalysed by amidase: BHS00_00275.
2-Oxoadipate => Glutaryl-CoA. 2-Oxoadipate + CoA + NAD+ <=> Glutaryl-CoA + CO2 + NADH + H+ (R01933, EC 1.2.1.-). Catalysed by dihydrolipoyl dehydrogenase: BHS00_06860.

The pathway described above: Tryptophan metabolism - Pseudolactococcus carnosus
KEGG pathway lcar00380
Class: Metabolism > Amino acid metabolism
